Pathway: Monobactam biosynthesis - Prevotella histicola
KEGG pathway phis00261
Organism: Prevotella histicola (Prokaryotes > Bacteria > Bacteroidota > Prevotella)
Derived from the reference map by orthology, which does not show that the pathway is active here.
Only part of this genome's gene assignments is listed here.
Class: Metabolism > Biosynthesis of other secondary metabolites

## Reactions
L-Aspartate => 4-Phospho-L-aspartate. ATP + L-Aspartate <=> ADP + 4-Phospho-L-aspartate (R00480, EC 2.7.2.4). Catalysed by aspartate kinase: J5A62_09500; bifunctional aspartokinase / homoserine dehydrogenase 1: thrA (J5A62_03790).
Pyruvate + L-Aspartate 4-semialdehyde => (2S,4S)-4-Hydroxy-2,3,4,5-tetrahydrodipicolinate. L-Aspartate 4-semialdehyde + Pyruvate <=> (2S,4S)-4-Hydroxy-2,3,4,5-tetrahydrodipicolinate + H2O (R10147, EC 4.3.3.7). Catalysed by 4-hydroxy-tetrahydrodipicolinate synthase: J5A62_04220.
(2S,4S)-4-Hydroxy-2,3,4,5-tetrahydrodipicolinate => 2,3,4,5-Tetrahydrodipicolinate. 2,3,4,5-Tetrahydrodipicolinate + NAD+ + H2O <=> (2S,4S)-4-Hydroxy-2,3,4,5-tetrahydrodipicolinate + NADH + H+ (R04198, EC 1.17.1.8). Catalysed by 4-hydroxy-tetrahydrodipicolinate reductase: dapB (J5A62_07885).
(2S,4S)-4-Hydroxy-2,3,4,5-tetrahydrodipicolinate => 2,3,4,5-Tetrahydrodipicolinate. 2,3,4,5-Tetrahydrodipicolinate + NADP+ + H2O <=> (2S,4S)-4-Hydroxy-2,3,4,5-tetrahydrodipicolinate + NADPH + H+ (R04199, EC 1.17.1.8). Catalysed by 4-hydroxy-tetrahydrodipicolinate reductase: dapB.
(S)-4-Hydroxymandelate => 4-Hydroxyphenylglyoxylate. (S)-4-Hydroxymandelate + Oxygen <=> 4-Hydroxyphenylglyoxylate + Hydrogen peroxide (R06633, EC 1.1.3.46). Catalysed by 4-hydroxymandelate oxidase: J5A62_00620.

## Other genes on the map
J5A62_01355: aspartate-semialdehyde dehydrogenase [K00133; EC 1.2.1.11]
